A KEGG organism pathway
Organism: Porcisia hertigi (Eukaryotes > Protists > Euglenozoa > Kinetoplasts)
Derived from the reference map by orthology, which does not show that the pathway is active here.

[Reaction sequence 1]
1) Pyruvate + Thiamin diphosphate => 2-(alpha-Hydroxyethyl)thiamine diphosphate. Pyruvate + Thiamin diphosphate <=> 2-(alpha-Hydroxyethyl)thiamine diphosphate + CO2 (R00014, EC 1.2.4.1). Catalysed by pyruvate dehydrogenase E1 component subunit alpha: JKF63_06617 (94292643); pyruvate dehydrogenase E1 component subunit beta: JKF63_04679 (94290734).
2) 2-(alpha-Hydroxyethyl)thiamine diphosphate + Enzyme N6-(lipoyl)lysine <=> [Dihydrolipoyllysine-residue acetyltransferase] S-acetyldihydrolipoyllysine + Thiamin diphosphate (R03270, EC 1.2.4.1). Catalysed by pyruvate dehydrogenase E1 component subunit alpha: JKF63_06617; pyruvate dehydrogenase E1 component subunit beta: JKF63_04679.
3) [Dihydrolipoyllysine-residue acetyltransferase] S-acetyldihydrolipoyllysine => Acetyl-CoA + Enzyme N6-(dihydrolipoyl)lysine. Acetyl-CoA + Enzyme N6-(dihydrolipoyl)lysine <=> CoA + [Dihydrolipoyllysine-residue acetyltransferase] S-acetyldihydrolipoyllysine (R02569, EC 2.3.1.12). Catalysed by pyruvate dehydrogenase E2 component (dihydrolipoyllysine-residue acetyltransferase): JKF63_00265 (94286394), JKF63_05028 (94291075).
Alternative to steps 1-3: Pyruvate => Acetyl-CoA. Pyruvate + CoA + NAD+ <=> Acetyl-CoA + CO2 + NADH + H+ (R00209, EC 1.2.1.104). Catalysed by pyruvate dehydrogenase E1 component subunit alpha: JKF63_06617; pyruvate dehydrogenase E1 component subunit beta: JKF63_04679; dihydrolipoyl dehydrogenase: JKF63_00491 (94286619), JKF63_02701 (94288802), JKF63_03974 (94290047), JKF63_03975 (94290048); pyruvate dehydrogenase E2 component (dihydrolipoyllysine-residue acetyltransferase): JKF63_00265, JKF63_05028.
4) Enzyme N6-(dihydrolipoyl)lysine <=> Enzyme N6-(lipoyl)lysine. Enzyme N6-(dihydrolipoyl)lysine + NAD+ <=> Enzyme N6-(lipoyl)lysine + NADH + H+ (R07618, EC 1.8.1.4). Catalysed by dihydrolipoyl dehydrogenase: JKF63_00491, JKF63_02701, JKF63_03974, JKF63_03975.

[Reaction sequence 2]
1) Octanoyl-[acp] => [Lipoyl-carrier protein E2]-N6-octanoyl-L-lysine. Octanoyl-[acp] + Lipoyl-carrier protein E2 <=> [Lipoyl-carrier protein E2]-N6-octanoyl-L-lysine + Acyl-carrier protein (R12427, EC 2.3.1.181). Catalysed by lipoyl(octanoyl) transferase: JKF63_00311 (94286440).
2) [Lipoyl-carrier protein E2]-N6-octanoyl-L-lysine => Enzyme N6-(dihydrolipoyl)lysine. [Lipoyl-carrier protein E2]-N6-octanoyl-L-lysine + [Fe-S] cluster scaffold protein carrying a [4Fe-4S]2+ cluster + 2 S-Adenosyl-L-methionine + 2 Reduced [2Fe-2S] ferredoxin + 8 H+ <=> Enzyme N6-(dihydrolipoyl)lysine + [Fe-S] cluster scaffold protein + 2 Hydrogen sulfide + 4 Fe2+ + 2 L-Methionine + 2 5'-Deoxyadenosine + 2 Oxidized [2Fe-2S] ferredoxin (R12423, EC 2.8.1.8). Catalysed by lipoyl synthase: JKF63_05755 (94291786).
3) From the substrate of step 1: Octanoyl-[acp] => [Glycine cleavage system H]-N6-octanoyl-L-lysine. Octanoyl-[acp] + Glycine cleavage system H <=> [Glycine cleavage system H]-N6-octanoyl-L-lysine + Acyl-carrier protein (R12428, EC 2.3.1.181). Catalysed by lipoyl(octanoyl) transferase: JKF63_00311.
4) [Glycine cleavage system H]-N6-octanoyl-L-lysine => Dihydrolipoylprotein. [Glycine cleavage system H]-N6-octanoyl-L-lysine + [Fe-S] cluster scaffold protein carrying a [4Fe-4S]2+ cluster + 2 S-Adenosyl-L-methionine + 2 Reduced [2Fe-2S] ferredoxin + 8 H+ <=> Dihydrolipoylprotein + [Fe-S] cluster scaffold protein + 2 Hydrogen sulfide + 4 Fe2+ + 2 L-Methionine + 2 5'-Deoxyadenosine + 2 Oxidized [2Fe-2S] ferredoxin (R12424, EC 2.8.1.8). Catalysed by lipoyl synthase: JKF63_05755.

[Reaction sequence 3]
1) Glycine + Lipoylprotein <=> [Protein]-S8-aminomethyldihydrolipoyllysine + CO2 (R03425, EC 1.4.4.2). Catalysed by glycine cleavage system P protein (glycine dehydrogenase): JKF63_04033 (94290105).
2) [Protein]-S8-aminomethyldihydrolipoyllysine + Tetrahydrofolate <=> Dihydrolipoylprotein + 5,10-Methylenetetrahydrofolate + Ammonia (R04125, EC 2.1.2.10). Catalysed by glycine cleavage system T protein (aminomethyltransferase): JKF63_00391 (94286519), JKF63_00392 (94286520).
3) Dihydrolipoylprotein <=> Lipoylprotein. Dihydrolipoylprotein + NAD+ <=> Lipoylprotein + NADH + H+ (R03815, EC 1.8.1.4). Catalysed by dihydrolipoyl dehydrogenase: JKF63_00491, JKF63_02701, JKF63_03974, JKF63_03975.
4) From the substrate of step 2: Glycine + Tetrahydrofolate => Ammonia + 5,10-Methylenetetrahydrofolate. Glycine + Tetrahydrofolate + NAD+ <=> 5,10-Methylenetetrahydrofolate + Ammonia + CO2 + NADH + H+ (R01221, EC 1.4.1.27). Catalysed by glycine cleavage system P protein (glycine dehydrogenase): JKF63_04033; dihydrolipoyl dehydrogenase: JKF63_00491, JKF63_02701, JKF63_03974, JKF63_03975; glycine cleavage system T protein (aminomethyltransferase): JKF63_00391, JKF63_00392; glycine cleavage system H protein: JKF63_01471 (94287595).

[Further reactions]
Links Enzyme N6-(dihydrolipoyl)lysine + 2-Methylpropanoyl-CoA and [Dihydrolipoyllysine-residue (2-methylpropanoyl)transferase] S-(2-methylpropanoyl)dihydrolipoyllysine. 2-Methylpropanoyl-CoA + Enzyme N6-(dihydrolipoyl)lysine <=> CoA + [Dihydrolipoyllysine-residue (2-methylpropanoyl)transferase] S-(2-methylpropanoyl)dihydrolipoyllysine (R02662, EC 2.3.1.168). Catalysed by 2-oxoisovalerate dehydrogenase E2 component (dihydrolipoyl transacylase): JKF63_07347 (94293363).
Links Enzyme N6-(dihydrolipoyl)lysine + (S)-2-Methylbutanoyl-CoA and [Dihydrolipoyllysine-residue (2-methylpropanoyl)transferase] S-(2-methylbutanoyl)dihydrolipoyllysine. (S)-2-Methylbutanoyl-CoA + Enzyme N6-(dihydrolipoyl)lysine <=> CoA + [Dihydrolipoyllysine-residue (2-methylpropanoyl)transferase] S-(2-methylbutanoyl)dihydrolipoyllysine (R03174, EC 2.3.1.168). Catalysed by 2-oxoisovalerate dehydrogenase E2 component (dihydrolipoyl transacylase): JKF63_07347.
Links Enzyme N6-(dihydrolipoyl)lysine + 3-Methylbutanoyl-CoA and [Dihydrolipoyllysine-residue (2-methylpropanoyl)transferase] S-(3-methylbutanoyl)dihydrolipoyllysine. 3-Methylbutanoyl-CoA + Enzyme N6-(dihydrolipoyl)lysine <=> CoA + [Dihydrolipoyllysine-residue (2-methylpropanoyl)transferase] S-(3-methylbutanoyl)dihydrolipoyllysine (R04097, EC 2.3.1.168). Catalysed by 2-oxoisovalerate dehydrogenase E2 component (dihydrolipoyl transacylase): JKF63_07347.
2-Oxoglutarate + Thiamin diphosphate => 3-Carboxy-1-hydroxypropyl-ThPP. 2-Oxoglutarate + Thiamin diphosphate <=> 3-Carboxy-1-hydroxypropyl-ThPP + CO2 (R00621, EC 1.2.4.2). Catalysed by 2-oxoglutarate dehydrogenase E1 component: JKF63_00354 (94286483), JKF63_03251 (94289348).
3-Carboxy-1-hydroxypropyl-ThPP + Enzyme N6-(lipoyl)lysine <=> [Dihydrolipoyllysine-residue succinyltransferase] S-succinyldihydrolipoyllysine + Thiamin diphosphate (R03316, EC 1.2.4.2). Catalysed by 2-oxoglutarate dehydrogenase E1 component: JKF63_00354, JKF63_03251.
Links Thiamin diphosphate + 3-Methyl-2-oxobutanoic acid and 2-Methyl-1-hydroxypropyl-ThPP. 3-Methyl-2-oxobutanoic acid + Thiamin diphosphate <=> 2-Methyl-1-hydroxypropyl-ThPP + CO2 (R07599, EC 1.2.4.4). Catalysed by 2-oxoisovalerate dehydrogenase E1 component subunit alpha: JKF63_05130 (94291176); 2-oxoisovalerate dehydrogenase E1 component subunit beta: JKF63_01007 (94287133).
Links 2-Methyl-1-hydroxypropyl-ThPP + Enzyme N6-(lipoyl)lysine and Thiamin diphosphate + [Dihydrolipoyllysine-residue (2-methylpropanoyl)transferase] S-(2-methylpropanoyl)dihydrolipoyllysine. 2-Methyl-1-hydroxypropyl-ThPP + Enzyme N6-(lipoyl)lysine <=> [Dihydrolipoyllysine-residue (2-methylpropanoyl)transferase] S-(2-methylpropanoyl)dihydrolipoyllysine + Thiamin diphosphate (R07600, EC 1.2.4.4). Catalysed by 2-oxoisovalerate dehydrogenase E1 component subunit alpha: JKF63_05130; 2-oxoisovalerate dehydrogenase E1 component subunit beta: JKF63_01007.
Links Thiamin diphosphate + 4-Methyl-2-oxopentanoate and 3-Methyl-1-hydroxybutyl-ThPP. 4-Methyl-2-oxopentanoate + Thiamin diphosphate <=> 3-Methyl-1-hydroxybutyl-ThPP + CO2 (R07601, EC 1.2.4.4). Catalysed by 2-oxoisovalerate dehydrogenase E1 component subunit alpha: JKF63_05130; 2-oxoisovalerate dehydrogenase E1 component subunit beta: JKF63_01007.
Links 3-Methyl-1-hydroxybutyl-ThPP + Enzyme N6-(lipoyl)lysine and Thiamin diphosphate + [Dihydrolipoyllysine-residue (2-methylpropanoyl)transferase] S-(3-methylbutanoyl)dihydrolipoyllysine. 3-Methyl-1-hydroxybutyl-ThPP + Enzyme N6-(lipoyl)lysine <=> [Dihydrolipoyllysine-residue (2-methylpropanoyl)transferase] S-(3-methylbutanoyl)dihydrolipoyllysine + Thiamin diphosphate (R07602, EC 1.2.4.4). Catalysed by 2-oxoisovalerate dehydrogenase E1 component subunit alpha: JKF63_05130; 2-oxoisovalerate dehydrogenase E1 component subunit beta: JKF63_01007.
Links Thiamin diphosphate + (S)-3-Methyl-2-oxopentanoic acid and 2-Methyl-1-hydroxybutyl-ThPP. (S)-3-Methyl-2-oxopentanoic acid + Thiamin diphosphate <=> 2-Methyl-1-hydroxybutyl-ThPP + CO2 (R07603, EC 1.2.4.4). Catalysed by 2-oxoisovalerate dehydrogenase E1 component subunit alpha: JKF63_05130; 2-oxoisovalerate dehydrogenase E1 component subunit beta: JKF63_01007.
Links 2-Methyl-1-hydroxybutyl-ThPP + Enzyme N6-(lipoyl)lysine and Thiamin diphosphate + [Dihydrolipoyllysine-residue (2-methylpropanoyl)transferase] S-(2-methylbutanoyl)dihydrolipoyllysine. 2-Methyl-1-hydroxybutyl-ThPP + Enzyme N6-(lipoyl)lysine <=> [Dihydrolipoyllysine-residue (2-methylpropanoyl)transferase] S-(2-methylbutanoyl)dihydrolipoyllysine + Thiamin diphosphate (R07604, EC 1.2.4.4). Catalysed by 2-oxoisovalerate dehydrogenase E1 component subunit alpha: JKF63_05130; 2-oxoisovalerate dehydrogenase E1 component subunit beta: JKF63_01007.
[Dihydrolipoyllysine-residue succinyltransferase] S-glutaryldihydrolipoyllysine => Enzyme N6-(dihydrolipoyl)lysine + Glutaryl-CoA. Glutaryl-CoA + Enzyme N6-(dihydrolipoyl)lysine <=> CoA + [Dihydrolipoyllysine-residue succinyltransferase] S-glutaryldihydrolipoyllysine (R02571, EC 2.3.1.61). Catalysed by 2-oxoglutarate dehydrogenase E2 component (dihydrolipoamide succinyltransferase): JKF63_03668 (94289745).
[Dihydrolipoyllysine-residue succinyltransferase] S-succinyldihydrolipoyllysine => Succinyl-CoA + Enzyme N6-(dihydrolipoyl)lysine. Succinyl-CoA + Enzyme N6-(dihydrolipoyl)lysine <=> CoA + [Dihydrolipoyllysine-residue succinyltransferase] S-succinyldihydrolipoyllysine (R02570, EC 2.3.1.61). Catalysed by 2-oxoglutarate dehydrogenase E2 component (dihydrolipoamide succinyltransferase): JKF63_03668.
(R)-Lipoate => Lipoyl-AMP. ATP + (R)-Lipoate <=> Diphosphate + Lipoyl-AMP (R07770, EC 6.3.1.20). Catalysed by lipoate---protein ligase: JKF63_06472 (94292498).
Octanoic acid => [Lipoyl-carrier protein E2]-N6-octanoyl-L-lysine. ATP + Octanoic acid + Lipoyl-carrier protein E2 <=> [Lipoyl-carrier protein E2]-N6-octanoyl-L-lysine + AMP + Diphosphate (R12429, EC 6.3.1.20). Catalysed by lipoate---protein ligase: JKF63_06472.
(R)-Lipoate => Lipoylprotein. ATP + (R)-Lipoate + Glycine cleavage system H <=> Lipoylprotein + AMP + Diphosphate (R12433, EC 6.3.1.20). Catalysed by lipoate---protein ligase: JKF63_06472.
Dihydrolipoate => Dihydrolipoyl-AMP. ATP + Dihydrolipoate <=> Dihydrolipoyl-AMP + Diphosphate (R12434). Catalysed by lipoate---protein ligase: JKF63_06472.
(R)-Lipoate => Enzyme N6-(lipoyl)lysine. ATP + (R)-Lipoate + Lipoyl-carrier protein E2 <=> Enzyme N6-(lipoyl)lysine + AMP + Diphosphate (R12449, EC 6.3.1.20). Catalysed by lipoate---protein ligase: JKF63_06472.

The pathway described above: Lipoic acid metabolism - Porcisia hertigi
KEGG pathway phet00785
Class: Metabolism > Metabolism of cofactors and vitamins

[Modules complete in this genome]
Glycine cleavage system (M00621)
Pyruvate oxidation, pyruvate => acetyl-CoA (M00307)
Lipoic acid biosynthesis, plants and bacteria, octanoyl-ACP => dihydrolipoyl-E2/H (M00881)
